Path2Models BMID000000141075: Lipoic acid metabolism
Organism: Zinderia insecticola (strain CARI)
4 reactions and 2 genes.
The model assigns no subsystems; reactions are grouped by the KEGG pathway of their KEGG reaction, so a group may be only a fragment of its pathway. Arrows are two-way because the pipeline did not curate directions.

- 2 5'-deoxyadenosine + 2 L-methionine zwitterion + a [lipoyl-carrier protein] N6-lipoyl-L-lysine ⇌ 2 S-adenosyl-L-methionine + Protein N6-(octanoyl)lysine + 2 a sulfur acceptor in the intracellular. protein N6-(octanoyl)lysine:sulfur sulfurtransferase (EC 2.8.1.8), encoded by ZICARI_005.
- apoprotein + octanoyl-[acyl-carrier protein] ⇌ Protein N6-(octanoyl)lysine + holo-[acyl-carrier protein] in the intracellular. octanoyl-[acp]:protein N6-octanoyltransferase (EC 2.3.1.181), encoded by ZICARI_004.
- holo-[acyl-carrier protein] + a [lipoyl-carrier protein] N6-lipoyl-L-lysine ⇌ Lipoyl-[acp] + apoprotein in the intracellular. lipoyl-[acp]:protein N6-lipoyltransferase (EC 2.3.1.181), encoded by ZICARI_004.
- 2 5'-deoxyadenosine + 2 L-methionine zwitterion + Lipoyl-[acp] ⇌ 2 S-adenosyl-L-methionine + 2 a sulfur acceptor + octanoyl-[acyl-carrier protein] in the intracellular. octanoyl-[acp]:sulfur sulfurtransferase (EC 2.8.1.8), encoded by ZICARI_005.